L-tryptophan biosynthesis in Streptococcus oralis subsp. oralis

Class: Amino-acid biosynthesis. Proteins placed by automatic annotation (unreviewed entries).

Sub-pathway: L-tryptophan from chorismate
Step 1 of 5: anthranilate synthase (EC 4.1.3.27). Genes: trpE (B7712_03305, A0A1X1II46)
  chorismate + L-glutamine = anthranilate + pyruvate + L-glutamate + H(+) [RHEA:21732]
Step 2 of 5: anthranilate phosphoribosyltransferase (EC 2.4.2.18). Genes: trpD (B7712_03295, A0A1X1II53)
  N-(5-phospho-beta-D-ribosyl)anthranilate + diphosphate = 5-phospho-alpha-D-ribose 1-diphosphate + anthranilate [RHEA:11768]
Step 3 of 5: phosphoribosylanthranilate isomerase (EC 5.3.1.24). Genes: trpF (B7712_03285, A0A1X1GRK4)
  N-(5-phospho-beta-D-ribosyl)anthranilate = 1-(2-carboxyphenylamino)-1-deoxy-D-ribulose 5-phosphate [RHEA:21540]
Step 4 of 5: indole-3-glycerol-phosphate synthase (EC 4.1.1.48). Genes: trpC (B7712_03290, A0A1X1IIH1)
  1-(2-carboxyphenylamino)-1-deoxy-D-ribulose 5-phosphate + H(+) = (1S,2R)-1-C-(indol-3-yl)glycerol 3-phosphate + CO2 + H2O [RHEA:23476]
Step 5 of 5: tryptophan synthase (EC 4.2.1.20). Genes: trpB (B7712_03310, A0A0F2CVB0), trpA (B7712_03275, A0A1X1GRN2), trpB (B7712_03280, A0A1X1IIL2)
  (1S,2R)-1-C-(indol-3-yl)glycerol 3-phosphate + L-serine = D-glyceraldehyde 3-phosphate + L-tryptophan + H2O [RHEA:10532]
